Formaldehyde degradation in Fusarium pseudocircinatum

Class: One-carbon metabolism. Proteins placed by automatic annotation (unreviewed entries).

Sub-pathway: formate from formaldehyde (glutathione route)
Step 1 of 3: S-(hydroxymethyl)glutathione synthase (EC 4.4.1.22). Genes: FPCIR_7215 (A0A8H5LBJ5)
  S-(hydroxymethyl)glutathione = glutathione + formaldehyde [RHEA:22488]
